Glycolysis in Gibbsiella quercinecans

Class: Carbohydrate degradation. Proteins placed by automatic annotation (unreviewed entries).

Sub-pathway: D-glyceraldehyde 3-phosphate and glycerone phosphate from D-glucose
Step 2 of 4: glucose-6-phosphate isomerase (EC 5.3.1.9). Genes: pgi (AWC35_13490, A0A250B2E3)
  alpha-D-glucose 6-phosphate = beta-D-fructose 6-phosphate [RHEA:11816]
Step 3 of 4: 6-phosphofructokinase (EC 2.7.1.11). Genes: AWC35_09530 (A0A250B013), pfkA (AWC35_12090, A0A250B1H6)
  beta-D-fructose 6-phosphate + ATP = beta-D-fructose 1,6-bisphosphate + ADP + H(+) [RHEA:16109]
Step 4 of 4: fructose-bisphosphate aldolase (EC 4.1.2.13). Genes: AWC35_16130 (A0A250B3N3)
  beta-D-fructose 1,6-bisphosphate = D-glyceraldehyde 3-phosphate + dihydroxyacetone phosphate [RHEA:14729]

Sub-pathway: D-glyceraldehyde 3-phosphate from glycerone phosphate
Step 1 of 1: triose-phosphate isomerase (EC 5.3.1.1). Genes: tpiA (AWC35_12100, A0A250B1S0), AWC35_18695 (A0A250B5K8)
  D-glyceraldehyde 3-phosphate = dihydroxyacetone phosphate [RHEA:18585]

Sub-pathway: pyruvate from D-glyceraldehyde 3-phosphate
Step 2 of 5: phosphoglycerate kinase (EC 2.7.2.3). Genes: pgk (AWC35_16125, A0A250B3U6)
  (2R)-3-phosphoglycerate + ATP = (2R)-3-phospho-glyceroyl phosphate + ADP [RHEA:14801]
Step 3 of 5: phosphoglycerate mutase (2,3-diphosphoglycerate-dependent) (EC 5.4.2.11); phosphoglycerate mutase (2,3-diphosphoglycerate-independent) (EC 5.4.2.12). Genes: gpmA (AWC35_05275, A0A250AXV4), gpmB (AWC35_08875, A0A250AZN7), gpmI (AWC35_12030, A0A250B170)
  (2R)-2-phosphoglycerate = (2R)-3-phosphoglycerate [RHEA:15901]
Step 4 of 5: phosphopyruvate hydratase (EC 4.2.1.11). Genes: eno (AWC35_08360, A0A250AZE3)
  (2R)-2-phosphoglycerate = phosphoenolpyruvate + H2O [RHEA:10164]
Step 5 of 5: pyruvate kinase (EC 2.7.1.40). Genes: AWC35_00415 (A0A250AVC7), AWC35_23115 (A0A250B753)
  pyruvate + ATP = phosphoenolpyruvate + ADP + H(+) [RHEA:18157]
